Organism: Oryza sativa ssp. japonica
Source: MapMan bin assignment (PLAZA 5.0)

Factor (1):
- LOC4330819 (DNA repair and recombination protein RAD54-like)

Factor (1):
- LOC4348805 (protein CHROMATIN REMODELING 20)

MapMan bin: Chromatin organisation > nucleosome remodeling > other chromatin remodeling activities > Rad54-like group
Identifier: 12.4.8.1
Parent bin: Chromatin organisation > nucleosome remodeling > other chromatin remodeling activities
Child terms with annotated genes: Chromatin organisation > nucleosome remodeling > other chromatin remodeling activities > Rad54-like group > chromatin remodeling factor (RAD54) (1); Chromatin organisation > nucleosome remodeling > other chromatin remodeling activities > Rad54-like group > chromatin remodeling factor (ATRX) (1)
